# Lipid metabolism > phytosterol biosynthesis > plant sterol pathway > sterol delta7 reductase

Organism: Aquilegia oxysepala
Source: MapMan bin assignment (PLAZA 5.0)

Genes assigned to this bin (1):
- Aqoxy7G02786

Identifier: 5.5.1.6
Parent bin: Lipid metabolism > phytosterol biosynthesis > plant sterol pathway
